# Cellular respiration > tricarboxylic acid cycle > succinate dehydrogenase complex > assembly > flavinylation factor (SDHAF2)

Organism: Chenopodium quinoa
Source: MapMan bin assignment (MapMan store resource 546)

Genes assigned to this bin (3):
- aur62032207-ra
- aur62043379-ra
- aur62043864-ra

Identifier: 2.3.6.2.1
Parent bin: Cellular respiration > tricarboxylic acid cycle > succinate dehydrogenase complex > assembly
